Pathway: Pyruvate metabolism - Enterobacter adelaidei
KEGG pathway eax00620
Organism: Enterobacter adelaidei (Prokaryotes > Bacteria > Enterobacteria > Enterobacter)
Projected from a reference pathway through KEGG orthologs, so not all of it need apply to this organism.
Only part of this genome's gene assignments is listed here.
Class: Metabolism > Carbohydrate metabolism

[Pyruvate oxidation, pyruvate => acetyl-CoA (module M00307, complete in this genome)]
1) Pyruvate + Thiamin diphosphate => 2-(alpha-Hydroxyethyl)thiamine diphosphate. Pyruvate + Thiamin diphosphate <=> 2-(alpha-Hydroxyethyl)thiamine diphosphate + CO2 (R00014, EC 1.2.4.1). Catalysed by pyruvate dehydrogenase E1 component: aceE (AAHF05_03700).
2) 2-(alpha-Hydroxyethyl)thiamine diphosphate + Enzyme N6-(lipoyl)lysine <=> [Dihydrolipoyllysine-residue acetyltransferase] S-acetyldihydrolipoyllysine + Thiamin diphosphate (R03270, EC 1.2.4.1). Catalysed by pyruvate dehydrogenase E1 component: aceE.
3) [Dihydrolipoyllysine-residue acetyltransferase] S-acetyldihydrolipoyllysine <=> Acetyl-CoA + Enzyme N6-(dihydrolipoyl)lysine. Acetyl-CoA + Enzyme N6-(dihydrolipoyl)lysine <=> CoA + [Dihydrolipoyllysine-residue acetyltransferase] S-acetyldihydrolipoyllysine (R02569, EC 2.3.1.12). Catalysed by pyruvate dehydrogenase E2 component (dihydrolipoyllysine-residue acetyltransferase): aceF (AAHF05_03705).
Alternative to steps 1-3: Pyruvate => Acetyl-CoA. Pyruvate + CoA + NAD+ <=> Acetyl-CoA + CO2 + NADH + H+ (R00209, EC 1.2.1.104). Catalysed by pyruvate dehydrogenase E1 component: aceE; dihydrolipoyl dehydrogenase: lpdA (AAHF05_03710); pyruvate dehydrogenase E2 component (dihydrolipoyllysine-residue acetyltransferase): aceF. Alternatively: 2 Reduced ferredoxin + Acetyl-CoA + CO2 + 2 H+ <=> 2 Oxidized ferredoxin + Pyruvate + CoA (R01196, EC 1.2.7.1). Catalysed by pyruvate-ferredoxin/flavodoxin oxidoreductase: nifJ (AAHF05_11840). Alternatively: Pyruvate + CoA + Oxidized flavodoxin <=> Acetyl-CoA + CO2 + Reduced flavodoxin (R10866, EC 1.2.8.1). Catalysed by pyruvate-ferredoxin/flavodoxin oxidoreductase: nifJ.
4) Enzyme N6-(dihydrolipoyl)lysine <=> Enzyme N6-(lipoyl)lysine. Enzyme N6-(dihydrolipoyl)lysine + NAD+ <=> Enzyme N6-(lipoyl)lysine + NADH + H+ (R07618, EC 1.8.1.4). Catalysed by dihydrolipoyl dehydrogenase: lpdA.

[Phosphate acetyltransferase-acetate kinase pathway, acetyl-CoA => acetate (module M00579, complete in this genome)]
1) Acetyl-CoA <=> Acetyl phosphate. Acetyl-CoA + Orthophosphate <=> CoA + Acetyl phosphate (R00230, EC 2.3.1.8). Catalysed by phosphate acetyltransferase: pta (AAHF05_15360).
2) Acetyl phosphate <=> Acetate. ATP + Acetate <=> ADP + Acetyl phosphate (R00315, EC 2.7.2.1). Catalysed by acetate kinase: ackA (AAHF05_15355).

[CAM (Crassulacean acid metabolism), dark (module M00168, complete in this genome)]
1) Phosphoenolpyruvate + CO2 => Oxaloacetate. Orthophosphate + Oxaloacetate <=> H2O + Phosphoenolpyruvate + CO2 (R00345, EC 4.1.1.31). Catalysed by phosphoenolpyruvate carboxylase: ppc (AAHF05_21805).
2) Oxaloacetate <=> (S)-Malate. (S)-Malate + NAD+ <=> Oxaloacetate + NADH + H+ (R00342, EC 1.1.1.37). Catalysed by malate dehydrogenase: mdh (AAHF05_20170).

[Further reactions]
(S)-Malate <=> Pyruvate + CO2. (S)-Malate + NADP+ <=> Pyruvate + CO2 + NADPH + H+ (R00216, EC 1.1.1.40). Catalysed by malate dehydrogenase (oxaloacetate-decarboxylating)(NADP+): maeB (AAHF05_16270).
Pyruvate <=> Phosphoenolpyruvate. ATP + Pyruvate + H2O <=> AMP + Phosphoenolpyruvate + Orthophosphate (R00199, EC 2.7.9.2). Catalysed by pyruvate, water dikinase: ppsA (AAHF05_09330).
Phosphoenolpyruvate => Pyruvate. ATP + Pyruvate <=> ADP + Phosphoenolpyruvate (R00200, EC 2.7.1.40). Catalysed by pyruvate kinase: pykF (AAHF05_09450), pyk (AAHF05_13170).
Acetyl phosphate => Acetate. Acetyl phosphate + H2O <=> Acetate + Orthophosphate (R00317, EC 3.6.1.7). Catalysed by acylphosphatase: yccX (AAHF05_07545).
Acetyl-CoA + Formate <=> Pyruvate. Acetyl-CoA + Formate <=> CoA + Pyruvate (R00212, EC 2.3.1.54). Catalysed by formate C-acetyltransferase: pflB (AAHF05_07245), pflB (AAHF05_19610).
Acetate <=> Acetyl adenylate. ATP + Acetate <=> Diphosphate + Acetyl adenylate (R00316, EC 6.2.1.1). Catalysed by acetyl-CoA synthetase: acs (AAHF05_01655).
Acetyl adenylate <=> Acetyl-CoA. Acetyl adenylate + CoA <=> AMP + Acetyl-CoA (R00236, EC 6.2.1.1). Catalysed by acetyl-CoA synthetase: acs.
Acetyl-CoA => Acetoacetyl-CoA. 2 Acetyl-CoA <=> CoA + Acetoacetyl-CoA (R00238, EC 2.3.1.9). Catalysed by acetyl-CoA C-acetyltransferase: AAHF05_09270, AAHF05_18360.
Acetyl-CoA => (S)-Malate. (S)-Malate + CoA <=> Acetyl-CoA + H2O + Glyoxylate (R00472, EC 2.3.3.9). Catalysed by malate synthase: aceB (AAHF05_01215).
(S)-Malate <=> Pyruvate. (S)-Malate + NAD+ <=> Pyruvate + CO2 + NADH + H+ (R00214, EC 1.1.1.38). Catalysed by malate dehydrogenase (oxaloacetate-decarboxylating): AAHF05_11370, AAHF05_11640.
Pyruvate => Acetate. Pyruvate + Ubiquinone + H2O <=> Acetate + Ubiquinol + CO2 (R03145, EC 1.2.5.1). Catalysed by pyruvate dehydrogenase (quinone): poxB (AAHF05_07100).
Acetyl-CoA => Malonyl-CoA. ATP + Acetyl-CoA + HCO3- <=> ADP + Orthophosphate + Malonyl-CoA (R00742, EC 6.4.1.2). Catalysed by acetyl-CoA carboxylase, biotin carboxylase subunit: accC (AAHF05_20290); acetyl-CoA carboxylase carboxyl transferase subunit alpha: accA (AAHF05_04055); acetyl-CoA carboxylase carboxyl transferase subunit beta: accD (AAHF05_15495); acetyl-CoA carboxylase biotin carboxyl carrier protein: accB (AAHF05_20285).
Acetyl-CoA => alpha-Isopropylmalate. alpha-Isopropylmalate + CoA <=> Acetyl-CoA + 3-Methyl-2-oxobutanoic acid + H2O (R01213, EC 2.3.3.13). Catalysed by 2-isopropylmalate synthase: leuA (AAHF05_03505), leuA (AAHF05_17520).
Pyruvate <=> (R)-Lactate. (R)-Lactate + Quinone <=> Pyruvate + Hydroquinone (R11591, EC 1.1.5.12). Catalysed by D-lactate dehydrogenase (quinone): dld (AAHF05_14830).
(R)-Lactate <=> Pyruvate. (R)-Lactate + NAD+ <=> Pyruvate + NADH + H+ (R00704, EC 1.1.1.28). Catalysed by D-lactate dehydrogenase (quinone): dld; D-lactate dehydrogenase: AAHF05_10285.
Oxaloacetate <=> Phosphoenolpyruvate. ATP + Oxaloacetate <=> ADP + Phosphoenolpyruvate + CO2 (R00341, EC 4.1.1.49). Catalysed by phosphoenolpyruvate carboxykinase (ATP): pckA (AAHF05_20875).
Phosphoenolpyruvate => Pyruvate. Nucleoside triphosphate + Pyruvate <=> NDP + Phosphoenolpyruvate (R02320, EC 2.7.1.40). Catalysed by pyruvate kinase: pykF, pyk.
(S)-Malate <=> Fumarate. (S)-Malate <=> Fumarate + H2O (R01082, EC 4.2.1.2). Catalysed by fumarate hydratase D: fumD (AAHF05_09480); fumarate hydratase, class I: AAHF05_07625, fumA (AAHF05_09785), fumA (AAHF05_13860); fumarate hydratase, class II: fumC (AAHF05_09790).
Fumarate => Succinate. Quinone + Succinate <=> Hydroquinone + Fumarate (R02164, EC 1.3.5.1). Catalysed by succinate dehydrogenase flavoprotein subunit: frdA (AAHF05_01965); succinate dehydrogenase iron-sulfur subunit: frdB (AAHF05_01960); succinate dehydrogenase subunit C: frdC (AAHF05_01955); succinate dehydrogenase subunit D: frdD (AAHF05_01950).
(S)-Malate <=> Oxaloacetate. (S)-Malate + FAD <=> Oxaloacetate + FADH2 (R01257, EC 1.1.5.4). Catalysed by malate dehydrogenase (quinone): mqo (AAHF05_15095).
(S)-Lactate => Pyruvate. (S)-Lactate + 2 Ferricytochrome c <=> Pyruvate + 2 Ferrocytochrome c + 2 H+ (R00196, EC 1.1.2.3). Catalysed by L-lactate dehydrogenase (cytochrome): lldD (AAHF05_00695).
Ethanol <=> Acetaldehyde. Ethanol + NADP+ <=> Acetaldehyde + NADPH + H+ (R00746, EC 1.1.1.2). Catalysed by alcohol/geraniol dehydrogenase (NADP+): AAHF05_20100.
Acetaldehyde <=> Acetyl-CoA. Acetaldehyde + CoA + NAD+ <=> Acetyl-CoA + NADH + H+ (R00228, EC 1.2.1.10). Catalysed by acetaldehyde dehydrogenase / alcohol dehydrogenase: adhE (AAHF05_12345).
Acetaldehyde <=> Acetate. Acetaldehyde + NAD+ + H2O <=> Acetate + NADH + H+ (R00710, EC 1.2.1.3). Catalysed by aldehyde dehydrogenase (NAD+): AAHF05_02690.
Acetaldehyde <=> Acetate. Acetaldehyde + NADP+ + H2O <=> Acetate + NADPH + H+ (R00711, EC 1.2.1.-). Catalysed by aldehyde dehydrogenase: aldB (AAHF05_00760).
Ethanol <=> Acetaldehyde. Ethanol + NAD+ <=> Acetaldehyde + NADH + H+ (R00754, EC 1.1.1.1). Catalysed by S-(hydroxymethyl)glutathione dehydrogenase / alcohol dehydrogenase: AAHF05_10725, AAHF05_23085; acetaldehyde dehydrogenase / alcohol dehydrogenase: adhE; alcohol dehydrogenase, propanol-preferring: adhP (AAHF05_11400); alcohol dehydrogenase: yiaY (AAHF05_00755).
(R)-S-Lactoylglutathione => (R)-Lactate. (R)-S-Lactoylglutathione + H2O <=> Glutathione + (R)-Lactate (R01736, EC 3.1.2.6). Catalysed by hydroxyacylglutathione hydrolase: gloB (AAHF05_04195), AAHF05_07365.
(R)-Lactaldehyde <=> Methylglyoxal. (R)-Lactaldehyde + NAD+ <=> Methylglyoxal + NADH + H+ (R02527, EC 1.1.1.79). Catalysed by glyoxylate/hydroxypyruvate reductase: ghrA (AAHF05_08330).
(R)-S-Lactoylglutathione <=> Methylglyoxal. (R)-S-Lactoylglutathione <=> Glutathione + Methylglyoxal (R02530, EC 4.4.1.5). Catalysed by lactoylglutathione lyase: gloA (AAHF05_09600), AAHF05_11875.

[Other genes on the map]
ghrB (AAHF05_00945): (GenBank) glyoxylate\/hydroxypyruvate reductase GhrB [K00090; EC 1.1.1.79, 1.1.1.81, 1.1.1.215]
AAHF05_12895: fumarylacetoacetate hydrolase family protein [K29029; EC 5.3.2.2]

[Modules complete in this genome]
Phosphate acetyltransferase-acetate kinase pathway, acetyl-CoA => acetate (M00579)
CAM (Crassulacean acid metabolism), dark (M00168)
Pyruvate oxidation, pyruvate => acetyl-CoA (M00307)
